4-aminobutanoate degradation in Baryphthengus martii

Class: Amino-acid degradation. Proteins placed by automatic annotation (unreviewed entries).

Member: succinate-semialdehyde dehydrogenase (NAD(+)) (EC 1.2.1.24); succinate-semialdehyde dehydrogenase [NAD(P)(+)] (EC 1.2.1.16). Genes: Aldh5a1 (BARMAR_R08124, A0A7K9E821)
  succinate semialdehyde + NAD(+) + H2O = succinate + NADH + 2 H(+) [RHEA:13217]
